# Cell wall organisation > cell wall proteins > hydroxyproline-rich glycoprotein activities > extensin activities > extensin glycosylation > extensin serine O-alpha-galactosyltransferase

Organism: Hordeum vulgare
Source: MapMan bin assignment (PLAZA 5.0)

Genes assigned to this bin (1):
- Horvu_MOREX_3H01G548900

Identifier: 21.4.1.3.3.1
Parent bin: Cell wall organisation > cell wall proteins > hydroxyproline-rich glycoprotein activities > extensin activities > extensin glycosylation
